23S rRNA modification in Ligilactobacillus salivarius

Genome GCF_900094615.1 (Bacilli); 5 of 12 orthologous groups present.

- RlmH, 23S rRNA pseudoU1915 N3-methylase RlmH (COG1576; EC 2.1.1.177): BQ1177_RS04500 (WP_069468816.1, 159 aa)
- RlmL, 23S rRNA G2445 N2-methylase RlmL (COG0116; EC 2.1.1.173): BQ1177_RS08370 (WP_047035613.1, 376 aa)
- RluA, 23S rRNA- or tRNA-specific pseudouridine synthase RluA (COG0564; EC 5.4.99.28;EC 5.4.99.29): BQ1177_RS01950 (WP_047035843.1, 295 aa), BQ1177_RS02680 (WP_011476348.1, 304 aa), BQ1177_RS02800 (WP_081514004.1, 296 aa), BQ1177_RS08295 (WP_087118677.1, 298 aa)
- MrnC, 23S rRNA maturation mini-RNase III (COG1939; EC 3.1.26.-): BQ1177_RS01625 (WP_003700685.1, 135 aa)
- YhaM, 23S rRNA maturation 3'-5' exoribonuclease YhaM (COG3481): BQ1177_RS06885 (WP_003705874.1, 315 aa)
Not found in this genome: RlmE (COG0293), RlmF (COG3129), RlmJ (COG2961), RlmK (COG1092), RlmM (COG2933), RlmN (COG0820), RlhA (COG0826)
